MapMan bin: Nutrient uptake > metal homeostasis > iron > iron storage > iron transporter (PIC)
Species: Solanum tuberosum
Database: MapMan bin assignment (PLAZA 5.0)
Identifier: 25.4.2.4.2
Parent bin: Nutrient uptake > metal homeostasis > iron > iron storage

Genes assigned to this bin (1):
- LOC102604607 (protein TIC 21, chloroplastic)
